indole-3-acetate inactivation VIII

Organism: Medicago truncatula
Source: MtruncatulaCyc table of 20230103 (computationally predicted pathway/genome database)

Reactions in order:
1. (indol-3-yl)acetate + L-phenylalanine + ATP => H+ + indole-3-acetyl-phenylalanine + AMP + diphosphate (EC 6.3; RXN-9084)
   enzyme: indole-3-acetyl-phenylalanine synthetase, encoded by MtrunA17_Chr1g0195771, MtrunA17_Chr2g0318991, MtrunA17_Chr4g0023291, MtrunA17_Chr4g0023301, MtrunA17_Chr5g0401621, MtrunA17_Chr5g0401631, MtrunA17_Chr5g0401641, MtrunA17_Chr5g0421331, MtrunA17_Chr7g0259291, MtrunA17_Chr7g0259401, MtrunA17_Chr8g0361551
2. (indol-3-yl)acetate + L-valine + ATP => H+ + indole-3-acetyl-valine + AMP + diphosphate (EC 6.3; RXN-9083)
   enzyme: indole-3-acetyl-valine synthetase, encoded by MtrunA17_Chr2g0318991, MtrunA17_Chr4g0023291, MtrunA17_Chr4g0023301, MtrunA17_Chr5g0401631, MtrunA17_Chr5g0401641, MtrunA17_Chr5g0421331, MtrunA17_Chr8g0361551
3. (indol-3-yl)acetate + L-glutamine + ATP => H+ + indole-3-acetyl-glutamine + AMP + diphosphate (EC 6.3; RXN-2948)
   enzyme: indole-3-acetyl-glutamine synthetase, encoded by MtrunA17_Chr1g0195771, MtrunA17_Chr2g0318991, MtrunA17_Chr4g0023291, MtrunA17_Chr4g0023301, MtrunA17_Chr5g0401621, MtrunA17_Chr7g0259291, MtrunA17_Chr7g0259401, MtrunA17_Chr8g0361551
   follows step 1
4. (indol-3-yl)acetate + L-glutamate + ATP => H+ + indole-3-acetyl-glutamate + AMP + diphosphate (EC 6.3; RXN-2947)
   enzyme: indole-3-acetyl-glutamate synthetase, encoded by MtrunA17_Chr1g0195771, MtrunA17_Chr2g0318991, MtrunA17_Chr4g0023291, MtrunA17_Chr4g0023301, MtrunA17_Chr5g0401621, MtrunA17_Chr5g0401631, MtrunA17_Chr5g0401641, MtrunA17_Chr5g0421331, MtrunA17_Chr7g0259291, MtrunA17_Chr7g0259401, MtrunA17_Chr8g0361551
   follows step 1, 2
5. (indol-3-yl)acetate + L-aspartate + ATP => H+ + indole-3-acetyl-L-aspartate + AMP + diphosphate (EC 6.3; RXN-2946)
   enzyme: indole-3-acetyl-aspartate synthetase, encoded by MtrunA17_Chr1g0195771, MtrunA17_Chr2g0318991, MtrunA17_Chr4g0023291, MtrunA17_Chr4g0023301, MtrunA17_Chr5g0401621, MtrunA17_Chr5g0401631, MtrunA17_Chr5g0401641, MtrunA17_Chr5g0421331, MtrunA17_Chr7g0259291, MtrunA17_Chr7g0259401, MtrunA17_Chr8g0361551
   follows step 1, 2, 3
6. (indol-3-yl)acetate + L-alanine + ATP => H+ + indole-3-acetyl-L-alanine + AMP + diphosphate (EC 6.3; RXN-2944)
   enzyme: indole-3-acetyl-alanine synthetase, encoded by MtrunA17_Chr1g0195771, MtrunA17_Chr2g0318991, MtrunA17_Chr4g0023291, MtrunA17_Chr4g0023301, MtrunA17_Chr7g0259291, MtrunA17_Chr7g0259401, MtrunA17_Chr8g0361551
   follows step 1, 2, 3, 4
7. (indol-3-yl)acetate + L-leucine + ATP => H+ + indole-3-acetyl-L-leucine + diphosphate + AMP (EC 6.3; RXN-2945)
   no enzyme is linked to this step in the database
   follows step 1, 2, 3, 4, 5

Genes (11): MtrunA17_Chr1g0195771, MtrunA17_Chr2g0318991, MtrunA17_Chr4g0023291, MtrunA17_Chr4g0023301, MtrunA17_Chr5g0401621, MtrunA17_Chr5g0401631, MtrunA17_Chr5g0401641, MtrunA17_Chr5g0421331, MtrunA17_Chr7g0259291, MtrunA17_Chr7g0259401, MtrunA17_Chr8g0361551

Identifier: PWY-6219
Synonyms: IAA-amino acid conjugate biosynthesis; indole-3-acetyl-amino acid conjugate biosynthesis; IAA-amide conjugate biosynthesis
Pathway class: Indole-3-acetate Inactivation
Evidence in the reference record: experimental
References: PMID 15659623

Summary (from the reference record of this pathway):
Indole-3-acetic acid (IAA), a prevalent form of auxin, is an important phytohormone that affects many aspects of plant development throughout the whole plant life cycle. IAA also plays a crucial role in allowing plants to respond to the biotic and abiotic stimuli they encounter [PMID 15749753]. IAA is subject to a number of biochemical modifications that regulate its activity and allow plants to fine tune their levels of active auxin [PMID 15749753]. IAA can be conjugated to a number of amino acids through the activity of enzymes with structural similarity to the firefly luciferase family of adenylate forming enzymes [PMID 15659623]. Some of these amino acid modifications can be reversed through the activity of amido hydrolases [PMID 7792259, 10072397], suggesting that some compounds, such as IAA-alanine and IAA-leucine, are storage forms of auxin that can be metabolized to contribute to the pool of free auxin [PMID 15659623]. Other IAA-amino acid conjugates, such as IAA-aspartate, are targeted for further breakdown ([PMID 9733548] (see indole-3-acetate degradation IV) and act as intermediates in IAA catabolic pathways. Given the importance of auxin homeostatic maintenance, the transcripts encoding several IAA-amido synthetases are up-regulated in response to applications of free auxin (rev in [PMID 15659623]). Together with an array of other IAA-based modification pathways (see superpathway of indole-3-acetate conjugate biosynthesis), IAA-amino acid conjugation appears to play a vital role in regulating the active levels of a potent phytohormone.
